Organism: Vibrio fortis. Proteins placed by automatic annotation (unreviewed entries).

Sub-pathway: N-formimidoyl-L-glutamate from L-histidine
Step 1 of 3: histidine ammonia-lyase (EC 4.3.1.3). Genes: hutH (VFDL14_05610, A0A066UT30)
  L-histidine = trans-urocanate + NH4(+) [RHEA:21232]
Step 2 of 3: urocanate hydratase (EC 4.2.1.49). Genes: hutU (VFDL14_05605, A0A066V150)
  4-imidazolone-5-propanoate = trans-urocanate + H2O [RHEA:13101]
Step 3 of 3: imidazolonepropionase (EC 3.5.2.7). Genes: hutI (VFDL14_05595, A0A066UWH5)
  4-imidazolone-5-propanoate + H2O = N-formimidoyl-L-glutamate [RHEA:23660]

Sub-pathway: L-glutamate from N-formimidoyl-L-glutamate (hydrolase route)
Step 1 of 1: formimidoylglutamase (EC 3.5.3.8). Genes: hutG (VFDL14_05600, A0A066V0Y3)
  N-formimidoyl-L-glutamate + H2O = formamide + L-glutamate [RHEA:22492]

Pathway: L-histidine degradation into L-glutamate (amino-acid degradation) in Vibrio fortis.
